4 hydroxyphenylacetate catabolism in Beutenbergia cavernae DSM 12333
Subsystem of EMBL GEMs Beutenbergia cavernae DSM 12333, a genome-scale metabolic model of Beutenbergia cavernae DSM 12333. It holds 5 reactions and 6 genes.
The model file names no subsystems; reactions are grouped by the subsystem or pathway that their identifiers have in BiGG, VMH, KEGG or MetaCyc, so a group may be only a fragment of its pathway.

1. 4 hydroxyphenylacetate 3 monooxygenase FADH2, EC 1.14.14.9
   Flavin adenine dinucleotide reduced + O2 + 4-Hydroxyphenylacetate => Flavin adenine dinucleotide oxidized + H2O + 3-4-Dihydroxyphenylacetate  (cytosol)
   Genes: WP_012725911.1

2. 3 4 dihydroxyphenylacetate 2 3 dioxygenase, EC 1.13.11.15
   O2 + 3-4-Dihydroxyphenylacetate => H+ + 2-Hydroxy-5-carboxymethylmuconate-Semialdehyde  (cytosol)

3. 4 carboxy 2 hydroxymuconate 6 semialdehyde dehydrogenase, EC 1.2.1.60
   H2O + Nicotinamide adenine dinucleotide + 2-Hydroxy-5-carboxymethylmuconate-Semialdehyde => 2 H+ + Nicotinamide adenine dinucleotide - reduced + 5-Carboxymethyl-2-hydroxymuconate  (cytosol)
   Genes: WP_012725908.1 or WP_015884015.1

4. 4 hydroxyphenylacetate 3 monooxygenase nadh, EC 1.14.14.9
   H+ + Nicotinamide adenine dinucleotide - reduced + O2 + 4-Hydroxyphenylacetate => H2O + Nicotinamide adenine dinucleotide + 3-4-Dihydroxyphenylacetate  (cytosol)
   Genes: WP_012725911.1

5. 5 carboxy 2 oxohept 3 enedioate decarboxylation
   H+ + 5-Carboxy-2-oxohept-3-enedioate => CO2 + 2-Hydroxyhepta-2-4-dienedioate  (cytosol)
   Genes: WP_012725910.1 or WP_015882060.1 or WP_015884552.1